Fatty acid biosynthesis in Pseudomonas sp. StFLB209
Subsystem of KBase model GCF_000829415.1, a genome-scale metabolic model of Pseudomonas sp. StFLB209. It holds 29 reactions and 29 genes.
The model file names no subsystems; reactions are grouped by the subsystem or pathway that their identifiers have in BiGG, VMH, KEGG or MetaCyc, so a group may be only a fragment of its pathway.

- ATP + H2CO3 + Holo-[carboxylase] <-> ADP + Phosphate + H+ + Carboxybiotin-carboxyl-carrier protein in the cytosol. biotin-carboxyl-carrier-protein:carbon-dioxide ligase (ADP-forming) (EC 6.3.4.14), encoded by PSCI_RS24975 and PSCI_RS24980 and PSCI_RS12265 and PSCI_RS12260 and PSCI_RS06130.
- NADH + 2 H+ + (2E)-Dodecenoyl-[acp] -> NAD + Dodecanoyl-ACP in the cytosol. Dodecanoyl-[acyl-carrier protein]:malonyl-CoA C-acyltransferase(decarboxylating, oxoacyl- and enoyl-reducing) (EC 1.3.1.9, 2.3.1.86), encoded by PSCI_RS18135.
- Dodecanoyl-ACP + Malonyl-acyl-carrierprotein- -> CO2 + 3-oxotetradecanoyl-acp + ACP in the cytosol. dodecanoyl-[acyl-carrier-protein]:malonyl-[acyl-carrier-protein] C-acyltransferase (decarboxylating) (EC 2.3.1.179, 2.3.1.180, 2.3.1.41), encoded by (PSCI_RS28070 and PSCI_RS15615 and PSCI_RS17470 and PSCI_RS01260) or PSCI_RS24630.
- NADP + HMA <-> NADPH + 3-oxotetradecanoyl-acp in the cytosol. (3R)-3-Hydroxytetradecanoyl-[acyl-carrier-protein]:NADP+ oxidoreductase (EC 1.1.1.100, 2.3.1.85, 2.3.1.86), encoded by PSCI_RS05560 and PSCI_RS10845 and PSCI_RS28080 and PSCI_RS14600 and PSCI_RS16905 and PSCI_RS25995 and PSCI_RS01230 and PSCI_RS15685 and PSCI_RS24710 and PSCI_RS22875 and PSCI_RS05050 and PSCI_RS24380.
- CoA + H+ + hexadecanoyl-acp <-> Palmitoyl-CoA + ACP in the cytosol. [Acyl-carrier-protein] acetyltransferase, encoded by PSCI_RS28085 and PSCI_RS10255.
- H+ + Malonyl-CoA + ACP <-> CoA + Malonyl-acyl-carrierprotein- in the cytosol. Malonyl-CoA:[acyl-carrier-protein] S-malonyltransferase (EC 2.3.1.39, 2.3.1.85, 2.3.1.86), encoded by PSCI_RS28085 and PSCI_RS10255.
- Butyryl-ACP + Malonyl-acyl-carrierprotein- -> CO2 + 3-Oxohexanoyl-[acp] + ACP in the cytosol. butyryl-[acyl-carrier protein]:malonyl-[acyl-carrier-protein] C-acyltransferase (decarboxylating) (EC 2.3.1.179, 2.3.1.180, 2.3.1.41), encoded by (PSCI_RS28070 and PSCI_RS15615 and PSCI_RS17470 and PSCI_RS01260) or PSCI_RS24630.
- NADP + D-3-Hydroxyhexanoyl-[acp] <-> NADPH + 3-Oxohexanoyl-[acp] in the cytosol. (3R)-3-Hydroxyhexanoyl-[acyl-carrier-protein]:NADP+ oxidoreductase (EC 1.1.1.100, 2.3.1.85, 2.3.1.86), encoded by PSCI_RS05560 and PSCI_RS10845 and PSCI_RS16905 and PSCI_RS14600 and PSCI_RS28080 and PSCI_RS25995 and PSCI_RS01230 and PSCI_RS15685 and PSCI_RS24710 and PSCI_RS22875 and PSCI_RS05050 and PSCI_RS24380.
- Acetyl-CoA + ACP <-> CoA + Acetyl-ACP in the cytosol. acetyl-CoA:[acyl-carrier-protein] S-acetyltransferase (EC 2.3.1.179, 2.3.1.180, 2.3.1.38), encoded by PSCI_RS28070 and PSCI_RS15615 and PSCI_RS01260 and PSCI_RS17470.
- Malonyl-acyl-carrierprotein- + Acetyl-ACP -> CO2 + Acetoacetyl-ACP + ACP in the cytosol. Acyl-[acyl-carrier-protein]:malonyl-[acyl-carrier-protein] C-acyltransferase (decarboxylating) (EC 2.3.1.179, 2.3.1.180, 2.3.1.41), encoded by (PSCI_RS28070 and PSCI_RS15615 and PSCI_RS01260 and PSCI_RS17470) or PSCI_RS24630.
- NADP + (R)-3-Hydroxybutanoyl-[acyl-carrier protein] <-> NADPH + Acetoacetyl-ACP in the cytosol. (3R)-3-Hydroxybutanoyl-[acyl-carrier protein]:NADP+ oxidoreductase (EC 1.1.1.100, 2.3.1.85, 2.3.1.86), encoded by PSCI_RS05560 and PSCI_RS10845 and PSCI_RS28080 and PSCI_RS14600 and PSCI_RS16905 and PSCI_RS25995 and PSCI_RS01230 and PSCI_RS15685 and PSCI_RS24710 and PSCI_RS22875 and PSCI_RS05050 and PSCI_RS24380.
- H2O + 2 NADP + CO2 + Myristoyl-ACP + ACP -> 2 NADPH + 2 H+ + Dodecanoyl-ACP + Malonyl-acyl-carrierprotein- in the cytosol. fatty-acyl-ACP synthase (n-C14:0ACP), mitochondrial, no gene assigned.
- H+ + Hexanoyl-ACP + Malonyl-acyl-carrierprotein- -> CO2 + 3-oxooctanoyl-acp + ACP in the cytosol. hexanoyl-[acyl-carrier protein]:malonyl-[acyl-carrier-protein] C-acyltransferase (decarboxylating) (EC 2.3.1.179, 2.3.1.180, 2.3.1.41), encoded by (PSCI_RS28070 and PSCI_RS15615 and PSCI_RS17470 and PSCI_RS01260) or PSCI_RS24630.
- NADP + (R)-3-Hydroxyoctanoyl-[acyl-carrier protein] <-> NADPH + H+ + 3-oxooctanoyl-acp in the cytosol. (3R)-3-Hydroxyoctanoyl-[acyl-carrier-protein]:NADP+ oxidoreductase (EC 1.1.1.100, 2.3.1.85, 2.3.1.86), encoded by PSCI_RS05560 and PSCI_RS10845 and PSCI_RS16905 and PSCI_RS14600 and PSCI_RS28080 and PSCI_RS25995 and PSCI_RS01230 and PSCI_RS15685 and PSCI_RS24710 and PSCI_RS22875 and PSCI_RS05050 and PSCI_RS24380.
- Decanoyl-ACP + Malonyl-acyl-carrierprotein- -> CO2 + 3-oxododecanoyl-acp + ACP in the cytosol. Decanoyl-[acyl-carrier protein]:malonyl-[acyl-carrier-protein] C-acyltransferase (decarboxylating) (EC 2.3.1.179, 2.3.1.180, 2.3.1.41), encoded by (PSCI_RS28070 and PSCI_RS15615 and PSCI_RS17470 and PSCI_RS01260) or PSCI_RS24630.
- NADP + D-3-Hydroxydodecanoyl-[acp] <-> NADPH + 3-oxododecanoyl-acp in the cytosol. (3R)-3-Hydroxydodecanoyl-[acyl-carrier-protein]:NADP+ oxidoreductase (EC 1.1.1.100, 2.3.1.85, 2.3.1.86), encoded by PSCI_RS05560 and PSCI_RS10845 and PSCI_RS28080 and PSCI_RS16905 and PSCI_RS14600 and PSCI_RS25995 and PSCI_RS01230 and PSCI_RS15685 and PSCI_RS24710 and PSCI_RS22875 and PSCI_RS05050 and PSCI_RS24380.
- Myristoyl-ACP + Malonyl-acyl-carrierprotein- -> CO2 + 3-oxohexadecanoyl-acp + ACP in the cytosol. Tetradecanoyl-[acyl-carrier protein]:malonyl-[acyl-carrier-protein] C-acyltransferase (decarboxylating) (EC 2.3.1.179, 2.3.1.180, 2.3.1.41), encoded by (PSCI_RS28070 and PSCI_RS15615 and PSCI_RS17470 and PSCI_RS01260) or PSCI_RS24630.
- NADP + R-3-hydroxypalmitoyl-acyl-carrierprotein- <-> NADPH + 3-oxohexadecanoyl-acp in the cytosol. (3R)-3-Hydroxypalmitoyl-[acyl-carrier-protein]:NADP+ oxidoreductase (EC 1.1.1.100, 2.3.1.85, 2.3.1.86), encoded by PSCI_RS05560 and PSCI_RS10845 and PSCI_RS28080 and PSCI_RS16905 and PSCI_RS14600 and PSCI_RS25995 and PSCI_RS01230 and PSCI_RS15685 and PSCI_RS24710 and PSCI_RS22875 and PSCI_RS05050 and PSCI_RS24380.
- Octanoyl-ACP + Malonyl-acyl-carrierprotein- -> CO2 + 3-oxodecanoyl-acp + ACP in the cytosol. Octanoyl-[acyl-carrier protein]:malonyl-[acyl-carrier-protein] C-acyltransferase (decarboxylating) (EC 2.3.1.179, 2.3.1.180, 2.3.1.41), encoded by (PSCI_RS28070 and PSCI_RS15615 and PSCI_RS01260 and PSCI_RS17470) or PSCI_RS24630.
- NADP + (R)-3-Hydroxydecanoyl-[acyl-carrier protein] <-> NADPH + H+ + 3-oxodecanoyl-acp in the cytosol. (3R)-3-Hydroxydecanoyl-[acyl-carrier-protein]:NADP+ oxidoreductase (EC 1.1.1.100, 2.3.1.85, 2.3.1.86), encoded by PSCI_RS05560 and PSCI_RS10845 and PSCI_RS28080 and PSCI_RS14600 and PSCI_RS16905 and PSCI_RS25995 and PSCI_RS01230 and PSCI_RS15685 and PSCI_RS24710 and PSCI_RS22875 and PSCI_RS05050 and PSCI_RS24380.
- NADH + 2 H+ + (2E)-Decenoyl-[acp] -> NAD + Decanoyl-ACP in the cytosol. Decanoyl-[acyl-carrier protein]:malonyl-CoA C-acyltransferase(decarboxylating, oxoacyl- and enoyl-reducing) (EC 1.3.1.9, 2.3.1.86), encoded by PSCI_RS18135.
- NADH + 2 H+ + But-2-enoyl-[acyl-carrier protein] -> NAD + Butyryl-ACP in the cytosol. Butyryl-[acyl-carrier protein]:malonyl-CoA C-acyltransferase(decarboxylating, oxoacyl- and enoyl-reducing) (EC 1.3.1.9, 2.3.1.86), encoded by PSCI_RS18135.
- NADH + H+ + (2E)-Octadecenoyl-[acp] <-> NAD + Stearoyl-[acyl-carrier protein] in the cytosol. rxn07579 (EC 1.3.1.-, 1.3.1.9), encoded by PSCI_RS18135.
- ATP + CoA + hexadecenoate -> PPi + AMP + Hexadecenoyl-CoA in the cytosol. fatty-acid--CoA ligase (hexadecenoate), peroxisomal, encoded by PSCI_RS13445 and PSCI_RS27920 and PSCI_RS15605 and PSCI_RS13470.
- NADH + H+ + (2E)-Octenoyl-[acp] -> NAD + Octanoyl-ACP in the cytosol. Octanoyl-[acyl-carrier protein]:malonyl-CoA C-acyltransferase(decarboxylating, oxoacyl- and enoyl-reducing) (EC 1.3.1.9, 2.3.1.86), encoded by PSCI_RS18135.
- ATP + CoA + Palmitate -> PPi + AMP + H+ + Palmitoyl-CoA in the cytosol. Palmitate:CoA ligase (AMP-forming) (EC 6.2.1.3), encoded by PSCI_RS13445 and PSCI_RS27920 and PSCI_RS15605 and PSCI_RS13470.
- NADH + H+ + (2E)-Hexadecenoyl-[acp] -> NAD + hexadecanoyl-acp in the cytosol. Hexadecanoyl-[acyl-carrier protein]:malonyl-CoA C-acyltransferase(decarboxylating, oxoacyl- and enoyl-reducing) (EC 1.3.1.9, 2.3.1.86), encoded by PSCI_RS18135.
- NADH + 2 H+ + (2E)-Tetradecenoyl-[acp] -> NAD + Myristoyl-ACP in the cytosol. Tetradecanoyl-[acyl-carrier protein]:malonyl-CoA C-acyltransferase(decarboxylating, oxoacyl- and enoyl-reducing) (EC 1.3.1.9, 2.3.1.86), encoded by PSCI_RS18135.
- NADH + H+ + (2E)-Hexenoyl-[acp] -> NAD + Hexanoyl-ACP in the cytosol. Hexanoyl-[acyl-carrier protein]:malonyl-CoA C-acyltransferase(decarboxylating, oxoacyl- and enoyl-reducing) (EC 1.3.1.9, 2.3.1.86), encoded by PSCI_RS18135.

Genes: PSCI_RS28070, PSCI_RS15615, PSCI_RS17470, PSCI_RS01260, PSCI_RS24630, PSCI_RS24975, PSCI_RS24980, PSCI_RS12265, PSCI_RS12260, PSCI_RS06130, PSCI_RS18135, PSCI_RS28085, PSCI_RS10255, PSCI_RS05560, PSCI_RS10845, PSCI_RS28080, PSCI_RS16905, PSCI_RS14600, PSCI_RS25995, PSCI_RS01230, PSCI_RS15685, PSCI_RS24710, PSCI_RS22875, PSCI_RS05050, PSCI_RS24380, PSCI_RS13445, PSCI_RS27920, PSCI_RS15605, PSCI_RS13470